L-serine biosynthesis in Hoylesella shahii DSM 15611 = JCM 12083

Class: Amino-acid biosynthesis. Proteins placed by automatic annotation (unreviewed entries).

Sub-pathway: L-serine from 3-phospho-D-glycerate
Step 2 of 3: phosphoserine transaminase (EC 2.6.1.52). Genes: serC (EJ73_01769, A0A318HS83)
  O-phospho-L-serine + 2-oxoglutarate = 3-phosphooxypyruvate + L-glutamate [RHEA:14329]
  4-(phosphooxy)-L-threonine + 2-oxoglutarate = (R)-3-hydroxy-2-oxo-4-phosphooxybutanoate + L-glutamate [RHEA:16573]
Step 3 of 3: phosphoserine phosphatase (EC 3.1.3.3). Genes: EJ73_01917 (A0A318HRW6)
  O-phospho-L-serine + H2O = L-serine + phosphate [RHEA:21208]
  O-phospho-D-serine + H2O = D-serine + phosphate [RHEA:24873]
